# Protein modification > targeting peptide maturation > mitochondrion > IMP inner mitochondrial membrane signal peptidase heterodimer > component IMP1

Organism: Panicum hallii
Source: MapMan bin assignment (PLAZA 5.0)

Genes assigned to this bin (1):
- Pahal.8G234900

Identifier: 18.11.2.1.1
Parent bin: Protein modification > targeting peptide maturation > mitochondrion > IMP inner mitochondrial membrane signal peptidase heterodimer
